EMBL GEMs Anaerolinea thermolimosa IMO 1: Oxidative Phosphorylation
Organism: Anaerolinea thermolimosa IMO 1
6 reactions and 8 genes.
The model file names no subsystems; reactions are grouped by the subsystem or pathway that their identifiers have in BiGG, VMH, KEGG or MetaCyc, so a group may be only a fragment of its pathway.

1. Calcium transport via ABC system (CA2abc), EC 3.6.3.8
   ATP [cytosol] + H2O [cytosol] + Calcium [extracellular space] => ADP [cytosol] + Calcium [cytosol] + H+ [cytosol] + Phosphate [cytosol]
   Genes: WP_062196089.1

2. Glucose dehydrogenase (ubiquinone-8 as acceptor) (periplasm) (GLCDpp)
   Ubiquinone-8 [cytosol] + D-Glucose [periplasm] + H2O [periplasm] => Ubiquinol-8 [cytosol] + D-Gluconate [periplasm] + H+ [periplasm]
   Genes: WP_084001076.1

3. NADH dehydrogenase (ubiquinone-8 ) (NADH5)
   H+ + NADH + Ubiquinone-8 => NAD+ + Ubiquinol-8  (cytosol)
   Genes: WP_062189711.1

4. NADPH Quinone Reductase (Ubiquinone-8) (NADPHQR2)
   H+ + NADPH + Ubiquinone-8 => NADP+ + Ubiquinol-8  (cytosol)
   Genes: WP_062193953.1

5. Thioredoxin reductase (NADPH) (TRDR), EC 1.8.1.9
   H+ + NADPH + Oxidized thioredoxin => NADP+ + Reduced thioredoxin  (cytosol)
   Genes: WP_062189313.1 or WP_062189868.1 or WP_062191643.1 or (WP_062189868.1 and WP_062191643.1) or (WP_062189868.1 and WP_062192379.1)

6. Thiosulfate Dehydrogenase ubiquinone 8  periplasm (TSULDHpp3)
   Ubiquinol-8 [cytosol] + 2 H+ [periplasm] + Thiosulfate [periplasm] => 2 H+ [cytosol] + Ubiquinone-8 [cytosol] + Hydrogen sulfide [periplasm] + Sulfite [periplasm]